Organism: Mus musculus (translated from human by orthology)
Evidence: text mining, prediction, high-throughput screens or automatic expansion of pathway diagrams; not curated as such by hand

Text-mined or predicted regulation:
1. Transcription factors without a cited paper, each regulates transcription of [this gene product]: Ctcf [PAZAR, DoRothEA confidence D]; Satb1 [ReMap, DoRothEA confidence D]

Target: Pcdhga3
Identifier: Q91XY5